Organism: Martinezella miluonensis. Proteins placed by automatic annotation (unreviewed entries).

Sub-pathway: L-valine from pyruvate
Step 1 of 4: acetolactate synthase (EC 2.2.1.6). Genes: GA0061102_10527 (A0A1C3X1Q7), GA0061102_10528 (A0A1C3X1T7)
  2 pyruvate + H(+) = (2S)-2-acetolactate + CO2 [RHEA:25249]
Step 2 of 4: ketol-acid reductoisomerase (NADP(+)) (EC 1.1.1.86); ketol-acid reductoisomerase [NAD(P)(+)] (EC 1.1.1.383). Genes: ilvC (GA0061102_105233, A0A1C3X229)
  (2R)-2,3-dihydroxy-3-methylbutanoate + NADP(+) = (2S)-2-acetolactate + NADPH + H(+) [RHEA:22068]
  (2R,3R)-2,3-dihydroxy-3-methylpentanoate + NADP(+) = (S)-2-ethyl-2-hydroxy-3-oxobutanoate + NADPH + H(+) [RHEA:13493]
Step 3 of 4: dihydroxy-acid dehydratase (EC 4.2.1.9). Genes: ilvD (GA0061102_1004126, A0A1C3UL43)
  (2R,3R)-2,3-dihydroxy-3-methylpentanoate = (S)-3-methyl-2-oxopentanoate + H2O [RHEA:27694]
  (2R)-2,3-dihydroxy-3-methylbutanoate = 3-methyl-2-oxobutanoate + H2O [RHEA:24809]
Step 4 of 4: branched-chain-amino-acid transaminase (EC 2.6.1.42). Genes: GA0061102_101877 (A0A1C3VVF3)
  L-leucine + 2-oxoglutarate = 4-methyl-2-oxopentanoate + L-glutamate [RHEA:18321]
  L-valine + 2-oxoglutarate = 3-methyl-2-oxobutanoate + L-glutamate [RHEA:24813]
  L-isoleucine + 2-oxoglutarate = (S)-3-methyl-2-oxopentanoate + L-glutamate [RHEA:24801]

Pathway: L-valine biosynthesis (amino-acid biosynthesis) in Martinezella miluonensis.
